Carbohydrate-active enzymes of one genome, by CAZy family (locus or protein name [GenBank protein]).
Glycoside Hydrolases (GH) in 30 proteins; GlycosylTransferases (GT) in 42 proteins; Polysaccharide Lyases (PL) in 3 proteins; Carbohydrate Esterases (CE) in 2 proteins; Carbohydrate-Binding Modules (CBM) in 7 proteins

GH3 (2): QUR91_08920 (NagZ) [WJN52852.1]; QUR91_18075 (BglX) [WJN48547.1]
GH5 (1): QUR91_06925 [WJN52841.1]
GH8 (1): QUR91_23255 (BcsZ) [WJN49535.1]
GH13 (4): QUR91_13515 (TreS) [WJN52783.1]; QUR91_22305 [WJN49356.1]; QUR91_22270 [WJN49349.1]; QUR91_22275 (TreS) [WJN49350.1]
GH15 (1): QUR91_22340 [WJN49362.1]
GH17 (1): QUR91_07200 [WJN51595.1]
GH17+GT2 (1): QUR91_06440 [WJN51452.1]
GH23 (4): QUR91_09630 [WJN52032.1]; QUR91_08850 [WJN51890.1]; QUR91_05970 (MltF) [WJN51362.1]; QUR91_24980 [WJN49853.1]
GH23+CBM50+CBM50 (1): QUR91_21930 [WJN49285.1]
GH50 (1): QUR91_18970 [WJN48721.1]
GH73 (1): QUR91_20795 (FlgJ) [WJN49065.1]
GH77 (1): QUR91_22310 (MalQ) [WJN49357.1]
GH102 (1): QUR91_15105 [WJN47986.1]
GH103 (2): QUR91_15955 (MltB) [WJN48149.1]; QUR91_15990 [WJN48156.1]
GH104 (1): QUR91_11605 [WJN52408.1]
GH148 (1): QUR91_26780 [WJN50195.1]
GH186 (1): QUR91_14830 [WJN47935.1]
GHnc (2): QUR91_08075 (MltG) [WJN51756.1]; QUR91_15960 [WJN48150.1]
GT2 (9): QUR91_00140 [WJN50269.1]; QUR91_27015 [WJN50240.1]; QUR91_26740 [WJN50187.1]; QUR91_26765 [WJN50192.1]; QUR91_26755 [WJN50190.1]; QUR91_17300 [WJN48401.1]; QUR91_07425 [WJN51639.1]; QUR91_26360 [WJN50113.1]; QUR91_14835 (MdoH) [WJN47936.1]
GT4 (12): QUR91_07485 [WJN51650.1]; QUR91_07405 [WJN51635.1]; QUR91_17885 [WJN48511.1]; QUR91_02440 [WJN50702.1]; QUR91_04815 [WJN51142.1]; QUR91_08815 [WJN51884.1]; QUR91_15305 [WJN48024.1]; QUR91_15280 [WJN48019.1]; QUR91_07480 [WJN51649.1]; QUR91_07380 [WJN51630.1]; QUR91_07505 [WJN51654.1]; QUR91_26745 [WJN50188.1]
GT5 (1): QUR91_22320 (GlgA) [WJN49359.1]
GT9 (2): QUR91_02435 (WaaC) [WJN50701.1]; QUR91_02430 (WaaF) [WJN50700.1]
GT19 (1): QUR91_06555 (LpxB) [WJN51475.1]
GT26 (1): QUR91_26735 [WJN50186.1]
GT28 (1): QUR91_17545 (MurG) [WJN48443.1]
GT30 (1): QUR91_15355 (WaaA) [WJN48034.1]
GT35 (1): QUR91_14750 [WJN47920.1]
GT51 (4): QUR91_16595 (MrcB) [WJN48270.1]; QUR91_03765 (PbpC) [WJN50948.1]; QUR91_14445 (MtgA) [WJN47863.1]; QUR91_14560 [WJN47886.1]
GT104 (1): QUR91_07745 (EarP) [WJN51699.1]
GT119 (2): QUR91_15950 (RodA) [WJN52888.1]; QUR91_17540 (FtsW) [WJN52899.1]
GT121 (1): QUR91_15315 [WJN48026.1]
GTnc (4): QUR91_21015 [WJN49108.1]; QUR91_24835 (NrfB) [WJN49824.1]; QUR91_21020 [WJN49109.1]; QUR91_15295 [WJN48022.1]
PL5 (1): QUR91_17270 [WJN48395.1]
PL7 (2): QUR91_11585 [WJN52404.1]; QUR91_22755 [WJN49440.1]
CE4 (1): QUR91_21265 (PuuE) [WJN49156.1]
CE11 (1): QUR91_17575 (LpxC) [WJN48449.1]
CBM48+GH13 (3): QUR91_22315 (TreZ) [WJN49358.1]; QUR91_22280 (GlgB) [WJN49351.1]; QUR91_22295 (GlgX) [WJN49354.1]
CBM50 (3): QUR91_01955 (LysM) [WJN50612.1]; QUR91_15490 [WJN48061.1]; QUR91_06640 [WJN51491.1]

Together, these records describe Pseudomonas asiatica RA-6B.